Transport, extracellular in Weissella halotolerans DSM 20190
Subsystem of EMBL GEMs Weissella halotolerans DSM 20190, a genome-scale metabolic model of Weissella halotolerans DSM 20190. It holds 38 reactions and 17 genes.
The model file names no subsystems; reactions are grouped by the subsystem or pathway that their identifiers have in BiGG, VMH, KEGG or MetaCyc, so a group may be only a fragment of its pathway.

1. Acetaldehyde reversible transport
   Acetaldehyde [extracellular space] <-> Acetaldehyde [cytosol]
   Genes: none (spontaneous)

2. Acetate reversible transport via proton symport
   Acetate [extracellular space] + H+ [extracellular space] <-> Acetate [cytosol] + H+ [cytosol]

3. L arganine reversible transport via proton symport
   L-Arginine [extracellular space] + H+ [extracellular space] -> L-Arginine [cytosol] + H+ [cytosol]
   Genes: WP_022791656.1

4. Butyrate transport via proton symport, reversible
   Butyrate (n-C4:0) [extracellular space] + H+ [extracellular space] <-> Butyrate (n-C4:0) [cytosol] + H+ [cytosol]

5. Benzoate transport (diffusion)
   Benzoate [extracellular space] <-> Benzoate [cytosol]
   Genes: none (spontaneous)

6. CO2 transporter via diffusion
   CO2 [extracellular space] <-> CO2 [cytosol]
   Genes: none (spontaneous)

7. Carnitine/butyrobetaine antiporter
   Gamma-butyrobetaine [cytosol] + L-Carnitine [extracellular space] -> L-Carnitine [cytosol] + Gamma-butyrobetaine [extracellular space]

8. Cytidine transport in via sodium symport
   Cytidine [extracellular space] + Sodium [extracellular space] -> Cytidine [cytosol] + Sodium [cytosol]
   Genes: WP_022791598.1

9. Formate transport via diffusion
   Formate [extracellular space] <-> Formate [cytosol]

10. Glyceraldehyde facilitated diffusion
   D-Glyceraldehyde [extracellular space] <-> D-Glyceraldehyde [cytosol]
   Genes: WP_022791652.1

11. Glycerol transport via channel
   Glycerol [cytosol] <-> Glycerol [extracellular space]
   Genes: WP_022790958.1 or WP_022791652.1

12. Glycine reversible transport via proton symport
   Glycine [extracellular space] + H+ [extracellular space] <-> Glycine [cytosol] + H+ [cytosol]
   Genes: WP_022791613.1 or WP_022791681.1

13. Guanine reversible transport via proton symport
   Guanine [extracellular space] + H+ [extracellular space] -> Guanine [cytosol] + H+ [cytosol]
   Genes: WP_022791755.1 or WP_022791949.1

14. H2O transport via diffusion
   H2O [extracellular space] <-> H2O [cytosol]
   Genes: WP_022791652.1 (can also be spontaneous)

15. H2St
   Hydrogen sulfide [extracellular space] <-> Hydrogen sulfide [cytosol]
   Genes: none (spontaneous)

16. Hypoxanthine reversible transport via proton symport
   H+ [extracellular space] + Hypoxanthine [extracellular space] -> H+ [cytosol] + Hypoxanthine [cytosol]
   Genes: WP_022791755.1 or WP_022791949.1

17. L-idonate transport via proton symport, reversible, EC 3.6.3
   H+ [extracellular space] + L-Idonate [extracellular space] <-> H+ [cytosol] + L-Idonate [cytosol]

18. Indole transport via proton symport, reversible
   H+ [extracellular space] + Indole [extracellular space] <-> H+ [cytosol] + Indole [cytosol]

19. Potassium reversible transport  via proton symport
   H+ [extracellular space] + Potassium [extracellular space] -> H+ [cytosol] + Potassium [cytosol]
   Genes: WP_022791682.1 or (WP_022791679.1 and WP_022791682.1)

20. L lactate reversible transport via proton symport
   H+ [extracellular space] + L-Lactate [extracellular space] <-> H+ [cytosol] + L-Lactate [cytosol]
   Genes: WP_027694444.1

21. L lysine reversible transport via proton symport
   H+ [extracellular space] + L-Lysine [extracellular space] -> H+ [cytosol] + L-Lysine [cytosol]
   Genes: WP_022791731.1

22. Nicotinic acid transport
   Nicotinate [extracellular space] -> Nicotinate [cytosol]

23. Sodium proton antiporter  HNA is 11
   Sodium [cytosol] + H+ [extracellular space] -> H+ [cytosol] + Sodium [extracellular space]
   Genes: WP_022791256.1 or WP_022791973.1

24. Sodium proton antiporter (H:NA is 1.5)
   2 Sodium [cytosol] + 3 H+ [extracellular space] -> 3 H+ [cytosol] + 2 Sodium [extracellular space]
   Genes: WP_022792062.1

25. Ammonia reversible transport
   Ammonium [extracellular space] <-> Ammonium [cytosol]
   Genes: none (spontaneous)

26. O2 transport  diffusion
   O2 [extracellular space] <-> O2 [cytosol]
   Genes: none (spontaneous)

27. Pantothenate reversible transport via proton symport
   H+ [extracellular space] + (R)-Pantothenate [extracellular space] <-> H+ [cytosol] + (R)-Pantothenate [cytosol]

28. L proline reversible transport via proton symport
   H+ [extracellular space] + L-Proline [extracellular space] <-> H+ [cytosol] + L-Proline [cytosol]
   Genes: WP_022791661.1

29. Putrescine/ornithine antiporter
   Ornithine [cytosol] + Putrescine [extracellular space] <-> Putrescine [cytosol] + Ornithine [extracellular space]
   Genes: WP_022791861.1

30. Pyruvate transport in via proton symport
   H+ [extracellular space] + Pyruvate [extracellular space] <-> H+ [cytosol] + Pyruvate [cytosol]
   Genes: WP_027694444.1

31. Spermidine transport out via proton antiport
   Spermidine [cytosol] + H+ [extracellular space] -> H+ [cytosol] + Spermidine [extracellular space]

32. L sorbose reversible transport
   L Sorbose [extracellular space] <-> L Sorbose [cytosol]

33. Succinate transport via proton symport
   H+ [extracellular space] + Succinate [extracellular space] <-> H+ [cytosol] + Succinate [cytosol]

34. Thymidine transport in via sodium symport
   Sodium [extracellular space] + Thymidine [extracellular space] -> Sodium [cytosol] + Thymidine [cytosol]
   Genes: WP_022791598.1

35. Thiamine transport in via proton symport
   H+ [extracellular space] + Thiamin [extracellular space] -> H+ [cytosol] + Thiamin [cytosol]

36. L-threonine  via sodium symport
   Sodium [extracellular space] + L-Threonine [extracellular space] -> Sodium [cytosol] + L-Threonine [cytosol]

37. Urea transport via facilitate diffusion
   Urea [extracellular space] <-> Urea [cytosol]
   Genes: WP_022791652.1

38. Uridine transport in via sodium symport
   Sodium [extracellular space] + Uridine [extracellular space] -> Sodium [cytosol] + Uridine [cytosol]
   Genes: WP_022791598.1

Genes: WP_022791656.1, WP_022791598.1, WP_022791652.1, WP_022790958.1, WP_022791613.1, WP_022791681.1, WP_022791755.1, WP_022791949.1, WP_022791682.1, WP_022791679.1, WP_027694444.1, WP_022791731.1, WP_022791256.1, WP_022791973.1, WP_022792062.1, WP_022791661.1, WP_022791861.1